# Ribosome - Gilvimarinus sp. DA14
KEGG pathway gil03010
Organism: Gilvimarinus sp. DA14 (Prokaryotes > Bacteria > other Gammaproteobacteria > Gilvimarinus)
Projected from a reference pathway through KEGG orthologs, so not all of it need apply to this organism.
Class: Genetic Information Processing > Translation

[Genes]
  rpsB (NHM04_01500): 30S ribosomal protein S2 [K02967]
  rpmF (NHM04_01770): 50S ribosomal protein L32 [K02911]
  rpsA (NHM04_02840): 30S ribosomal protein S1 [K02945]
  rplS (NHM04_04845): 50S ribosomal protein L19 [K02884]
  rpsP (NHM04_04860): 30S ribosomal protein S16 [K02959]
  rplT (NHM04_04925): 50S ribosomal protein L20 [K02887]
  rpmI (NHM04_04930): 50S ribosomal protein L35 [K02916]
  NHM04_05860: large subunit ribosomal protein L25 [K02897]
  rpsI (NHM04_06935): 30S ribosomal protein S9 [K02996]
  rplM (NHM04_06940): 50S ribosomal protein L13 [K02871]
  rrf (NHM04_07280): 5S ribosomal RNA [K01985]
  NHM04_07285: 23S ribosomal RNA [K01980]
  NHM04_07300: 16S ribosomal RNA [K01977]
  rpmE (NHM04_07710): 50S ribosomal protein L31 [K02909]
  rplI (NHM04_08370): 50S ribosomal protein L9 [K02939]
  rpsR (NHM04_08380): 30S ribosomal protein S18 [K02963]
  rpsF (NHM04_08385): 30S ribosomal protein S6 [K02990]
  rpmH (NHM04_11315): 50S ribosomal protein L34 [K02914]
  rpmB (NHM04_12175): 50S ribosomal protein L28 [K02902]
  rpmG (NHM04_12180): 50S ribosomal protein L33 [K02913]
  rpsO (NHM04_12950): 30S ribosomal protein S15 [K02956]
  NHM04_13080: 16S ribosomal RNA [K01977]
  NHM04_13095: 23S ribosomal RNA [K01980]
  rrf (NHM04_13100): 5S ribosomal RNA [K01985]
  rplK (NHM04_13235): 50S ribosomal protein L11 [K02867]
  rplA (NHM04_13240): 50S ribosomal protein L1 [K02863]
  rplJ (NHM04_13245): 50S ribosomal protein L10 [K02864]
  rplL (NHM04_13250): 50S ribosomal protein L7/L12 [K02935]
  rpsL (NHM04_13265): 30S ribosomal protein S12 [K02950]
  rpsG (NHM04_13270): 30S ribosomal protein S7 [K02992]
  rpsJ (NHM04_13550): 30S ribosomal protein S10 [K02946]
  rplC (NHM04_13555): 50S ribosomal protein L3 [K02906]
  rplD (NHM04_13560): 50S ribosomal protein L4 [K02926]
  rplW (NHM04_13565): 50S ribosomal protein L23 [K02892]
  rplB (NHM04_13570): 50S ribosomal protein L2 [K02886]
  rpsS (NHM04_13575): 30S ribosomal protein S19 [K02965]
  rplV (NHM04_13580): 50S ribosomal protein L22 [K02890]
  rpsC (NHM04_13585): 30S ribosomal protein S3 [K02982]
  rplP (NHM04_13590): 50S ribosomal protein L16 [K02878]
  rpmC (NHM04_13595): 50S ribosomal protein L29 [K02904]
  rpsQ (NHM04_13600): 30S ribosomal protein S17 [K02961]
  rplN (NHM04_13605): 50S ribosomal protein L14 [K02874]
  rplX (NHM04_13610): 50S ribosomal protein L24 [K02895]
  rplE (NHM04_13615): 50S ribosomal protein L5 [K02931]
  rpsN (NHM04_13620): 30S ribosomal protein S14 [K02954]
  rpsH (NHM04_13625): 30S ribosomal protein S8 [K02994]
  rplF (NHM04_13630): 50S ribosomal protein L6 [K02933]
  rplR (NHM04_13635): 50S ribosomal protein L18 [K02881]
  rpsE (NHM04_13640): 30S ribosomal protein S5 [K02988]
  rpmD (NHM04_13645): 50S ribosomal protein L30 [K02907]
  rplO (NHM04_13650): 50S ribosomal protein L15 [K02876]
  rpmJ (NHM04_13660): 50S ribosomal protein L36 [K02919]
  rpsM (NHM04_13665): 30S ribosomal protein S13 [K02952]
  rpsK (NHM04_13670): 30S ribosomal protein S11 [K02948]
  rpsD (NHM04_13675): 30S ribosomal protein S4 [K02986]
  rplQ (NHM04_13685): 50S ribosomal protein L17 [K02879]
  rpsU (NHM04_15115): 30S ribosomal protein S21 [K02970]
  rplU (NHM04_16150): 50S ribosomal protein L21 [K02888]
  rpmA (NHM04_16155): 50S ribosomal protein L27 [K02899]
  rpsT (NHM04_16235): 30S ribosomal protein S20 [K02968]
